Nitrogen metabolism in Enteractinococcus helveticum UASWS1574
Subsystem of EMBL GEMs Enteractinococcus helveticum UASWS1574, a genome-scale metabolic model of Enteractinococcus helveticum UASWS1574. It holds 6 reactions and 5 genes.
The model file names no subsystems; reactions are grouped by the subsystem or pathway that their identifiers have in BiGG, VMH, KEGG or MetaCyc, so a group may be only a fragment of its pathway.

- Allantoin + H2O => Allantoate + H+ in the cytosol. Allantoinase (EC 3.5.2.5), no gene assigned.
- CO2 + 5,10-Methylenetetrahydrofolate + NADH + Ammonium => Glycine + NAD+ + 5,6,7,8-Tetrahydrofolate in the cytosol. GLYCL 2 (EC 2.1.2.10), encoded by WP_043058694.1.
- CO2 + H2O <=> Carbonic acid in the cytosol. Carboxylic acid dissociation, encoded by WP_043057433.1.
- NADH + 2 Nitric oxide + 2 O2 => H+ + NAD+ + 2 Nitrate in the cytosol. Nitric oxide dioxygenase (EC 1.14.12.17), encoded by WP_043056877.1 or WP_043058523.1.
- NADPH + 2 Nitric oxide + 2 O2 => H+ + NADP+ + 2 Nitrate in the cytosol. Nitric oxide dioxygenase (EC 1.14.12.17), encoded by WP_043056877.1 or WP_043058523.1.
- 2 H+ + H2O + (-)-Ureidoglycolate => CO2 + Glyoxylate + 2 Ammonium in the cytosol. Ureidoglycolate hydrolase (EC 3.5.3.19), encoded by WP_043057848.1.